Pathway: Homologous recombination - Caldicellulosiruptor saccharolyticus
KEGG pathway csc03440
Organism: Caldicellulosiruptor saccharolyticus (Prokaryotes > Bacteria > other Bacillota > Caldicellulosiruptor)
Derived from the reference map by orthology, which does not show that the pathway is active here.
Class: Genetic Information Processing > Replication and repair

Genes
Csac_0860: single-stranded-DNA-specific exonuclease RecJ [K07462; EC 3.1.-.-]
Csac_1336: single-strand binding protein [K03111]
Csac_1433: single-strand binding protein [K03111]
Csac_2624: single-strand binding protein/Primosomal replication protein n [K03111]
Csac_0003: DNA replication and repair protein RecF [K03629]
Csac_1957: DNA repair protein RecO [K03584]
Csac_1594: recombination protein RecR [K06187]
Csac_2138: recA protein [K03553]
Csac_1988: DNA polymerase I [K02335; EC 2.7.7.7]
Csac_1565: Holliday junction DNA helicase RuvA [K03550]
Csac_1566: Holliday junction DNA helicase RuvB [K03551; EC 5.6.2.4]
Csac_1564: crossover junction endodeoxyribonuclease RuvC [K01159; EC 3.1.21.10]
Csac_1789: ATP-dependent DNA helicase RecG [K03655; EC 5.6.2.4]
Csac_0945: putative transcriptional regulator [K03655; EC 5.6.2.4]
Csac_2679: putative transcriptional regulator [K03655; EC 5.6.2.4]
Csac_0197: helicase, RecD/TraA family [K03581; EC 3.1.11.5]
Csac_1827: DNA polymerase III, alpha subunit [K02337; EC 2.7.7.7]
Csac_2349: DNA polymerase III, alpha subunit [K03763; EC 2.7.7.7]
Csac_0002: DNA polymerase III, beta subunit [K02338; EC 2.7.7.7]
Csac_1322: DNA polymerase III, subunits gamma and tau [K02343; EC 2.7.7.7]
Csac_1025: DNA polymerase III, delta subunit [K02340; EC 2.7.7.7]
Csac_0743: DNA-directed DNA polymerase [K02341; EC 2.7.7.7]
Csac_2083: primosomal protein N' [K04066; EC 5.6.2.4]
